MapMan bin: Chromatin organisation > nucleosome remodeling > SWI/SNF chromatin remodeling complexes > BAF-type modules > component BRD
Species: Petunia axillaris
Database: MapMan bin assignment (PLAZA 5.0)
Identifier: 12.4.1.2.2
Parent bin: Chromatin organisation > nucleosome remodeling > SWI/SNF chromatin remodeling complexes > BAF-type modules

Genes assigned to this bin (3):
- Peaxi162Scf00235g00321
- Peaxi162Scf00501g00610
- Peaxi162Scf00711g00113
